IMP biosynthesis via de novo pathway in Pullulanibacillus pueri

Class: Purine metabolism. Proteins placed by automatic annotation (unreviewed entries).

Sub-pathway: IMP from 5-formamido-1-(5-phospho-D-ribosyl)imidazole-4-carboxamide
Step 1 of 1: IMP cyclohydrolase (EC 3.5.4.10); phosphoribosylaminoimidazolecarboxamide formyltransferase (EC 2.1.2.3). Genes: purH (GCM10007096_23360, A0A8J2ZWF2)
  IMP + H2O = 5-formamido-1-(5-phospho-D-ribosyl)imidazole-4-carboxamide [RHEA:18445]
  (6R)-10-formyltetrahydrofolate + 5-amino-1-(5-phospho-beta-D-ribosyl)imidazole-4-carboxamide = 5-formamido-1-(5-phospho-D-ribosyl)imidazole-4-carboxamide + (6S)-5,6,7,8-tetrahydrofolate [RHEA:22192]

Sub-pathway: N(1)-(5-phospho-D-ribosyl)glycinamide from 5-phospho-alpha-D-ribose 1-diphosphate
Step 1 of 2: amidophosphoribosyltransferase (EC 2.4.2.14). Genes: purF (GCM10007096_23390, A0A8J2ZWL9)
  5-phospho-beta-D-ribosylamine + L-glutamate + diphosphate = 5-phospho-alpha-D-ribose 1-diphosphate + L-glutamine + H2O [RHEA:14905]
Step 2 of 2: phosphoribosylamine--glycine ligase (EC 6.3.4.13). Genes: purD (GCM10007096_23350, A0A8J2ZX29)
  5-phospho-beta-D-ribosylamine + glycine + ATP = N(1)-(5-phospho-beta-D-ribosyl)glycinamide + ADP + phosphate + H(+) [RHEA:17453]

Sub-pathway: N(2)-formyl-N(1)-(5-phospho-D-ribosyl)glycinamide from N(1)-(5-phospho-D-ribosyl)glycinamide (10-formyl THF route)
Step 1 of 1: phosphoribosylglycinamide formyltransferase 1 (EC 2.1.2.2). Genes: purN (GCM10007096_23370, A0A8J2ZW77)
  N(1)-(5-phospho-beta-D-ribosyl)glycinamide + (6R)-10-formyltetrahydrofolate = N(2)-formyl-N(1)-(5-phospho-beta-D-ribosyl)glycinamide + (6S)-5,6,7,8-tetrahydrofolate + H(+) [RHEA:15053]

Sub-pathway: 5-amino-1-(5-phospho-D-ribosyl)imidazole from N(2)-formyl-N(1)-(5-phospho-D-ribosyl)glycinamide
Step 1 of 2: phosphoribosylformylglycinamidine synthase (EC 6.3.5.3). Genes: purS (GCM10007096_23420, A0A8J2ZXF5), purL (GCM10007096_23400, A0A8J3EMJ8)
  N(2)-formyl-N(1)-(5-phospho-beta-D-ribosyl)glycinamide + L-glutamine + ATP + H2O = 2-formamido-N(1)-(5-O-phospho-beta-D-ribosyl)acetamidine + L-glutamate + ADP + phosphate + H(+) [RHEA:17129]
Step 1 of 2: phosphoribosylformylglycinamidine synthase (EC 6.3.5.3); glutaminase (EC 3.5.1.2). Genes: purQ (GCM10007096_23410, A0A8J2ZX90)
  N(2)-formyl-N(1)-(5-phospho-beta-D-ribosyl)glycinamide + L-glutamine + ATP + H2O = 2-formamido-N(1)-(5-O-phospho-beta-D-ribosyl)acetamidine + L-glutamate + ADP + phosphate + H(+) [RHEA:17129]
  L-glutamine + H2O = L-glutamate + NH4(+) [RHEA:15889]
Step 2 of 2: phosphoribosylformylglycinamidine cyclo-ligase (EC 6.3.3.1). Genes: purM (GCM10007096_23380, A0A8J2ZW72)
  2-formamido-N(1)-(5-O-phospho-beta-D-ribosyl)acetamidine + ATP = 5-amino-1-(5-phospho-beta-D-ribosyl)imidazole + ADP + phosphate + H(+) [RHEA:23032]

Sub-pathway: 5-amino-1-(5-phospho-D-ribosyl)imidazole-4-carboxylate from 5-amino-1-(5-phospho-D-ribosyl)imidazole (N5-CAIR route)
Step 1 of 2: 5-(carboxyamino)imidazole ribonucleotide synthase (EC 6.3.4.18). Genes: purK (GCM10007096_23450, A0A8J3EN28)
  5-amino-1-(5-phospho-beta-D-ribosyl)imidazole + hydrogencarbonate + ATP = 5-carboxyamino-1-(5-phospho-D-ribosyl)imidazole + ADP + phosphate + 2 H(+) [RHEA:19317]
Step 2 of 2: 5-(carboxyamino)imidazole ribonucleotide mutase (EC 5.4.99.18). Genes: purE (GCM10007096_23460, A0A8J3EMD1)
  5-carboxyamino-1-(5-phospho-D-ribosyl)imidazole + H(+) = 5-amino-1-(5-phospho-D-ribosyl)imidazole-4-carboxylate [RHEA:13193]

Sub-pathway: 5-amino-1-(5-phospho-D-ribosyl)imidazole-4-carboxamide from 5-amino-1-(5-phospho-D-ribosyl)imidazole-4-carboxylate
Step 1 of 2: phosphoribosylaminoimidazolesuccinocarboxamide synthase (EC 6.3.2.6). Genes: purC (GCM10007096_23430, A0A8J3EMF7)
  5-amino-1-(5-phospho-D-ribosyl)imidazole-4-carboxylate + L-aspartate + ATP = (2S)-2-[5-amino-1-(5-phospho-beta-D-ribosyl)imidazole-4-carboxamido]succinate + ADP + phosphate + 2 H(+) [RHEA:22628]
Step 2 of 2: adenylosuccinate lyase (EC 4.3.2.2). Genes: purB (GCM10007096_23440, A0A8J3ELZ4)
  (2S)-2-[5-amino-1-(5-phospho-beta-D-ribosyl)imidazole-4-carboxamido]succinate = 5-amino-1-(5-phospho-beta-D-ribosyl)imidazole-4-carboxamide + fumarate [RHEA:23920]
  N(6)-(1,2-dicarboxyethyl)-AMP = fumarate + AMP [RHEA:16853]

Sub-pathway: formate from 10-formyl-5,6,7,8-tetrahydrofolate
Step 1 of 1: formyltetrahydrofolate deformylase (EC 3.5.1.10). Genes: purU (GCM10007096_40830, A0A8J3EPD8)
  (6R)-10-formyltetrahydrofolate + H2O = (6S)-5,6,7,8-tetrahydrofolate + formate + H(+) [RHEA:19833]
